One subsystem of AGORA2 Bifidobacterium coryneforme Bma6, a genome-scale metabolic model of Bifidobacterium coryneforme Bma6, version 2.01: 35 reactions and 15 genes.

1. CDP-glycerol polyglycerophosphate glycerophosphotransferase
   N-Acetyl-beta-D-mannosaminyl-1,4-N-acetyl-D- glucosaminyldiphosphoundecaprenol + 45 CDPglycerol <-> 45 CMP + 45 H+ + Prenol-45n teichoic acid  (cytosol)

2. D-alanine-polyphosphoribitol ligase
   45 D-alanine + 45 ATP + Prenol-45n teichoic acid -> 45 AMP + 45 H2O + 45 Diphosphate + Prenol-45n teichoic acid-alanine substituted  (cytosol)

3. Teichoic acid D-alanine substituted export
   Peptidoglycan polymer (n-1 subunits) + Prenol-45n teichoic acid-alanine substituted <-> glycerol teichoic acid (n=45), linked, D-ala substituted + Undecaprenyl phosphate  (cytosol)

4. UDP-N-acetylglucosamine:undecaprenylphosphate N-acetylglucosamine -1-phosphate transferase, EC 2.7.8.33
   UDP-N-acetyl-alpha-D-glucosamine(2-) + Undecaprenyl phosphate -> UMP + Undecaprenyl diphospho N-acetyl-glucosamine  (cytosol)
   Genes: Bifidobacterium_coryneforme_Bma6__.RAST.CDS.1054

5. Minor teichoic acid synthesis (n=30)
   H2O + 30 UDP-N-acetyl-D-galactosamine(2-) + 30 UDPglucose <-> minor teichoic acid (acetylgalactosamine glucose phosphate, n=30) + 30 UDP + 30 UMP  (cytosol)

6. phospho-N-acetylmuramoyl-pentapeptide-transferase (gamma-glutamate), EC 2.7.8.13
   UDP-N-acetylmuramoyl-L-alanyl-gamma-D-glutamyl-L-lysyl-D-alanyl-D-alanine + Undecaprenyl phosphate -> Undecaprenyl-diphospho-N-acetylmuramoyl-L-alanyl-gamma-D-glutamyl-L-lysyl-D-alanyl-D-alanine + UMP  (cytosol)
   Genes: Bifidobacterium_coryneforme_Bma6__.RAST.CDS.456

7. UDP-N-acetylglucosamine-N-acetylmuramyl-(pentapeptide)pyrophosphoryl-undecaprenol N-acetylglucosamine transferase, EC 2.4.1.227
   Undecaprenyl-diphospho-N-acetylmuramoyl-L-alanyl-gamma-D-glutamyl-L-lysyl-D-alanyl-D-alanine + UDP-N-acetyl-alpha-D-glucosamine(2-) -> H+ + Undecaprenyl-diphospho-N-acetylmuramoyl-(N-acetylglucosamine)-L-alanyl-gamma-D-glutamyl-L-lysyl-D-alanyl-D-alanine + UDP  (cytosol)
   Genes: Bifidobacterium_coryneforme_Bma6__.RAST.CDS.459

8. glutamine synthetase (uaaGgla), EC 6.3.1.2
   ATP + Ammonium + Undecaprenyl-diphospho-N-acetylmuramoyl-(N-acetylglucosamine)-L-alanyl-gamma-D-glutamyl-L-lysyl-D-alanyl-D-alanine -> ADP + H+ + phosphate + Undecaprenyl-diphospho-N-acetylmuramoyl-(N-acetylglucosamine)-L-alanyl-D-isoglutaminyl-L-lysyl-D-alanyl-D-alanine  (cytosol)
   Genes: Bifidobacterium_coryneforme_Bma6__.RAST.CDS.894 or Bifidobacterium_coryneforme_Bma6__.RAST.CDS.438

9. phospho-N-acetylmuramoyl-pentapeptide-transferase (meso-2,6-diaminopimelate), EC 2.7.8.13
   Undecaprenyl phosphate + UDP-N-acetylmuramoyl-L-alanyl-D-glutamyl-meso-2,6-diaminopimeloyl-D-alanyl-D-alanine -> Undecaprenyl-diphospho-N-acetylmuramoyl-L-alanyl-D-glutamyl-meso-2,6-diaminopimeloyl-D-alanyl-D-alanine + UMP  (cytosol)
   Genes: Bifidobacterium_coryneforme_Bma6__.RAST.CDS.456

10. UDP-N-acetylglucosamine-N-acetylmuramyl-(pentapeptide)pyrophosphoryl-undecaprenol N-acetylglucosamine transferase, EC 2.4.1.227
   UDP-N-acetyl-alpha-D-glucosamine(2-) + Undecaprenyl-diphospho-N-acetylmuramoyl-L-alanyl-D-glutamyl-meso-2,6-diaminopimeloyl-D-alanyl-D-alanine -> H+ + Undecaprenyl-diphospho-N-acetylmuramoyl-(N-acetylglucosamine)-L-ala-D-glu-meso-2,6-diaminopimeloyl-D-ala-D-ala + UDP  (cytosol)
   Genes: Bifidobacterium_coryneforme_Bma6__.RAST.CDS.459

11. glutamine synthetase (uaagmda), EC 6.3.1.2
   ATP + Ammonium + Undecaprenyl-diphospho-N-acetylmuramoyl-(N-acetylglucosamine)-L-ala-D-glu-meso-2,6-diaminopimeloyl-D-ala-D-ala -> ADP + H+ + phosphate + Undecaprenyl-diphospho-N-acetylmuramoyl-(N-acetylglucosamine)-L-alanyl-D-glutaminyl-meso-2,6-diaminopimeloyl-D-alanyl-D-alanine  (cytosol)
   Genes: Bifidobacterium_coryneforme_Bma6__.RAST.CDS.894 or Bifidobacterium_coryneforme_Bma6__.RAST.CDS.438

12. Peptidoglycan subunit synthesis
   Peptidoglycan polymer (n-1 subunits) + H+ + Undecaprenyl-diphospho-N-acetylmuramoyl-(N-acetylglucosamine)-L-ala-D-glu-meso-2,6-diaminopimeloyl-D-ala-D-ala -> Peptidoglycan polymer (n subunits) + CO2 + Undecaprenyl diphosphate  (cytosol)
   Genes: Bifidobacterium_coryneforme_Bma6__.RAST.CDS.1313 or Bifidobacterium_coryneforme_Bma6__.RAST.CDS.324

13. undecaprenyl-diphosphatase, EC 3.6.1.27
   H2O + Undecaprenyl diphosphate -> H+ + phosphate + Undecaprenyl phosphate  (cytosol)
   Genes: Bifidobacterium_coryneforme_Bma6__.RAST.CDS.681

14. Teichoic acid glucose substituted export
   Peptidoglycan polymer (n-1 subunits) + Prenol-45n teichoic acid-glucose substituted <-> glycerol teichoic acid (n=45), linked, glucose substituted + Undecaprenyl phosphate  (cytosol)

15. Teichoic acid unsubstituted export
   Peptidoglycan polymer (n-1 subunits) + Prenol-45n teichoic acid <-> glycerol teichoic acid (n=45), linked, unsubstituted + Undecaprenyl phosphate  (cytosol)

16. Polyglycerol-phosphate alpha-glucosyltransferase
   Prenol-45n teichoic acid + 45 UDPglucose <-> 45 H+ + Prenol-45n teichoic acid-glucose substituted + 45 UDP  (cytosol)

17. glucosamine-1-phosphate N-acetyltransferase, EC 2.3.1.157
   Acetyl-CoA + D-Glucosamine 1-phosphate -> N-Acetyl-D-glucosamine 1-phosphate + CoA + H+  (cytosol)
   Genes: Bifidobacterium_coryneforme_Bma6__.RAST.CDS.596 and Bifidobacterium_coryneforme_Bma6__.RAST.CDS.596

18. glutamine synthetase (uaaAgld), EC 6.3.1.2
   ATP + Ammonium + Undecaprenyl-diphospho-N-acetylmuramoyl-(N-acetylglucosamine)-L-alanyl-D-glutamyl-L-lysyl-D-alanyl-D-alanine -> ADP + H+ + phosphate + Undecaprenyl-diphospho-N-acetylmuramoyl-(N-acetylglucosamine)-L-alanyl-D-glutaminyl-L-lysyl-D-alanyl-D-alanine  (cytosol)
   Genes: Bifidobacterium_coryneforme_Bma6__.RAST.CDS.894 or Bifidobacterium_coryneforme_Bma6__.RAST.CDS.438

19. phosphoglucosamine mutase, EC 5.4.2.10
   D-Glucosamine 1-phosphate <-> D-Glucosamine 6-phosphate  (cytosol)
   Genes: Bifidobacterium_coryneforme_Bma6__.RAST.CDS.356

20. DTDP-4-Dehydrorhamnose 3, 5-Epimerase, EC 5.1.3.13
   dTDP-4-dehydro-6-deoxy-alpha-D-glucose(2-) -> dTDP-4-dehydro-6-deoxy-L-mannose(2-)  (cytosol)
   Genes: Bifidobacterium_coryneforme_Bma6__.RAST.CDS.199

21. myristoyl-lipoteichoic acid synthesis (n=24), linked, N-acetylglucosamine substituted, EC 2.7.8.-
   Myristoyllipoteichoic acid (n=24), linked, unsubstituted + 24 UDP-N-acetyl-alpha-D-glucosamine(2-) <-> 24 H+ + Myristoyllipoteichoic acid (n=24), linked, N-acetyl-D-glucosamine + 24 UDP  (cytosol)
   Genes: Bifidobacterium_coryneforme_Bma6__.RAST.CDS.1054

22. palmitoyl-lipoteichoic acid synthesis (n=24), linked, N-acetylglucosamine substituted, EC 2.7.8.-
   Palmitoyllipoteichoic acid (n=24), linked, unsubstituted + 24 UDP-N-acetyl-alpha-D-glucosamine(2-) <-> 24 H+ + Palmitoyllipoteichoic acid (n=24), linked, N-acetyl-D-glucosamine + 24 UDP  (cytosol)
   Genes: Bifidobacterium_coryneforme_Bma6__.RAST.CDS.1054

23. stearoyl-lipoteichoic acid synthesis (n=24), linked, N-acetylglucosamine substituted, EC 2.7.8.-
   Stearoyllipoteichoic acid (n=24), linked, unsubstituted + 24 UDP-N-acetyl-alpha-D-glucosamine(2-) <-> 24 H+ + Stearoyllipoteichoic acid (n=24), linked, N-acetyl-D-glucosamine + 24 UDP  (cytosol)
   Genes: Bifidobacterium_coryneforme_Bma6__.RAST.CDS.1054

24. anteisopentadecanoyl-lipoteichoic acid synthesis (n=24), linked, N-acetylglucosamine substituted, EC 2.7.8.-
   Anteisopentadecanoyllipoteichoic acid (n=24), linked, unsubstituted + 24 UDP-N-acetyl-alpha-D-glucosamine(2-) <-> Anteisopentadecanoyllipoteichoic acid (n=24), linked, N-acetyl-D-glucosamine + 24 H+ + 24 UDP  (cytosol)
   Genes: Bifidobacterium_coryneforme_Bma6__.RAST.CDS.1054

25. anteisoheptadecanoyl-lipoteichoic acid synthesis (n=24), linked, N-acetylglucosamine substituted, EC 2.7.8.-
   Anteisoheptadecanoyllipoteichoic acid (n=24), linked, unsubstituted + 24 UDP-N-acetyl-alpha-D-glucosamine(2-) <-> Anteisoheptadecanoyllipoteichoic acid (n=24), linked, N-acetyl-D-glucosamine + 24 H+ + 24 UDP  (cytosol)
   Genes: Bifidobacterium_coryneforme_Bma6__.RAST.CDS.1054

26. isotetradecanoyl-lipoteichoic acid synthesis (n=24), linked, N-acetylglucosamine substituted, EC 2.7.8.-
   Isotetradecanoyllipoteichoic acid (n=24), linked, unsubstituted + 24 UDP-N-acetyl-alpha-D-glucosamine(2-) <-> 24 H+ + Isotetradecanoyllipoteichoic acid (n=24), linked, N-acetyl-D-glucosamine + 24 UDP  (cytosol)
   Genes: Bifidobacterium_coryneforme_Bma6__.RAST.CDS.1054

27. isopentadecanoyl-lipoteichoic acid synthesis (n=24), linked, N-acetylglucosamine substituted, EC 2.7.8.-
   Isopentadecanoyllipoteichoic acid (n=24), linked, unsubstituted + 24 UDP-N-acetyl-alpha-D-glucosamine(2-) <-> 24 H+ + Isopentadecanoyllipoteichoic acid (n=24), linked, N-acetyl-D-glucosamine + 24 UDP  (cytosol)
   Genes: Bifidobacterium_coryneforme_Bma6__.RAST.CDS.1054

28. isohexadecanoyl-lipoteichoic acid synthesis (n=24), linked, N-acetylglucosamine substituted, EC 2.7.8.-
   Isohexadecanoyllipoteichoic acid (n=24), linked, unsubstituted + 24 UDP-N-acetyl-alpha-D-glucosamine(2-) <-> 24 H+ + Isohexadecanoyllipoteichoic acid (n=24), linked, N-acetyl-D-glucosamine + 24 UDP  (cytosol)
   Genes: Bifidobacterium_coryneforme_Bma6__.RAST.CDS.1054

29. isoheptadecanoyl-lipoteichoic acid synthesis (n=24), linked, N-acetylglucosamine substituted, EC 2.7.8.-
   Isoheptadecanoyllipoteichoic acid (n=24), linked, unsubstituted + 24 UDP-N-acetyl-alpha-D-glucosamine(2-) <-> 24 H+ + Isoheptadecanoyllipoteichoic acid (n=24), linked, N-acetyl-D-glucosamine + 24 UDP  (cytosol)
   Genes: Bifidobacterium_coryneforme_Bma6__.RAST.CDS.1054

30. UDP-N-acetylenolpyruvoylglucosamine reductase, EC 1.1.1.158
   H+ + NADPH + UDP-N-acetyl-3-O-(1-carboxyvinyl)-D-glucosamine -> NADP+ + UDP-N-acetylmuramate  (cytosol)
   Genes: Bifidobacterium_coryneforme_Bma6__.RAST.CDS.1182

31. UDP-N-acetylmuramoyl-L-alanine synthetase, EC 6.3.2.8
   L-alanine + ATP + UDP-N-acetylmuramate -> ADP + H+ + phosphate + UDP-N-acetylmuramoyl-L-alanine  (cytosol)
   Genes: Bifidobacterium_coryneforme_Bma6__.RAST.CDS.460

32. UDP-N-acetylmuramoyl-L-alanyl-D-glutamate synthetase, EC 6.3.2.9
   ATP + D-Glutamate + UDP-N-acetylmuramoyl-L-alanine -> ADP + H+ + phosphate + UDP-N-acetylmuramoyl-L-alanyl-D-glutamate  (cytosol)
   Genes: Bifidobacterium_coryneforme_Bma6__.RAST.CDS.457

33. UDP-N-acetylmuramoyl-L-alanyl-D-glutamyl-meso-2,6-diaminopimelate synthetase, EC 6.3.2.13
   meso-2,6-Diaminoheptanedioate + ATP + UDP-N-acetylmuramoyl-L-alanyl-D-glutamate -> ADP + H+ + phosphate + UDP-N-acetylmuramoyl-L-alanyl-D-gamma-glutamyl-meso-2,6-diaminopimelate  (cytosol)
   Genes: Bifidobacterium_coryneforme_Bma6__.RAST.CDS.454

34. UDP-N-acetylmuramoyl-L-alanyl-D-glutamyl-meso-2,6-diaminopimeloyl-D-alanyl-D-alanine synthetase, EC 6.3.2.15
   D-Alanyl-D-alanine + ATP + UDP-N-acetylmuramoyl-L-alanyl-D-gamma-glutamyl-meso-2,6-diaminopimelate -> ADP + H+ + phosphate + UDP-N-acetylmuramoyl-L-alanyl-D-glutamyl-meso-2,6-diaminopimeloyl-D-alanyl-D-alanine  (cytosol)

35. Undecaprenyl diphosphate synthase, EC 2.5.1.31
   Farnesyl diphosphate + 8 Isopentenyl diphosphate -> 8 Diphosphate + Undecaprenyl diphosphate  (cytosol)

Subsystem: Cell wall biosynthesis